EMBL GEMs Selenihalanaerobacter shriftii ATCC BAA 73: Vitamins and Cofactor Biosynthesis
Organism: Selenihalanaerobacter shriftii ATCC BAA 73
5 reactions and 3 genes.
The model file names no subsystems; reactions are grouped by the subsystem or pathway that their identifiers have in BiGG, VMH, KEGG or MetaCyc, so a group may be only a fragment of its pathway.

1. Hydroxymethylpyrimidine kinase (CTP) (HMPK2)
   4-Amino-5-hydroxymethyl-2-methylpyrimidine + CTP -> 4-Amino-2-methyl-5-phosphomethylpyrimidine + CDP + H+  (cytosol)
   Genes: WP_078809602.1

2. Hydroxymethylpyrimidine kinase (UTP) (HMPK3)
   4-Amino-5-hydroxymethyl-2-methylpyrimidine + UTP -> 4-Amino-2-methyl-5-phosphomethylpyrimidine + H+ + UDP  (cytosol)
   Genes: WP_078809602.1

3. Hydroxymethylpyrimidine kinase (GTP) (HMPK4)
   4-Amino-5-hydroxymethyl-2-methylpyrimidine + GTP -> 4-Amino-2-methyl-5-phosphomethylpyrimidine + GDP + H+  (cytosol)
   Genes: WP_078809602.1

4. 2C-methyl-D-erythritol 2,4 cyclodiphosphate dehydratase (MECDPDH4)
   2-C-methyl-D-erythritol 2,4-cyclodiphosphate + H+ + Ferredoxin (reduced form 4:2) -> 1-hydroxy-2-methyl-2-(E)-butenyl 4-diphosphate + H2O + Ferredoxin (oxidized form 4:2)  (cytosol)
   Genes: WP_078809932.1

5. Phosphopantothenate-cysteine ligase (PPNCL), EC 6.3.2.5
   D-4'-Phosphopantothenate + CTP + L-Cysteine -> N-((R)-4-Phosphopantothenoyl)-L-cysteine + CDP + H+ + Phosphate  (cytosol)
   Genes: WP_078808683.1